# 1,6-Anhydro-N-acetylmuramic Acid Recycling (SMP0501930, PW527768)

Organism: Escherichia coli ED1a
Category: Metabolite Pathway / Metabolic
Propagated by homology from SMP0002076

## Description
Most bacteria, including Escherichia coli, are composed of murein which protects and stabilizes the cell wall. Over half of the murein is broken down by Escherichia coli and recycled for the next generation. The main muropeptide is GlcNAc-anhydro-N-acetylmuramic acid (anhMurNAc)-l-Ala-γ-d-Glu-meso-Dap-d-Ala which enters the cytoplasm by AmpG protein. The peptide is then released from the muropeptide. 1,6-Anhydro-N-acetylmuramic acid (anhMurNAc) is recycled by its conversion to N-acetylglucosamine-phosphate (GlcNAc-P). The sugar is phosphorylated by anhydro-N-acetylmuramic acid kinase (AnmK) to produce MurNAc-P. Etherase cleaves MurNAc-P to produce N-acetyl-D-glucosamine 6-phosphate. The product can undergo further degradation or be recycled into peptidoglycan monomers. The pathway's final product is a peptidoglycan biosynthesis precursor, UDP-N-acetyl-α-D-muramate. The enzyme muropeptide ligase (mpl), attaches the recovered Ala-Glu-DAP tripeptide to the precursor UDP-N-acetyl-α-D-muramate to return to the peptide to the peptidoglycan biosynthetic pathway to synthesize the cell wall.

## Reactions among these elements
1. 1,6-anhydro-N-acetyl-β-muramate + Adenosine triphosphate + Water => N-Acetylmuramate 6-phosphate + Adenosine diphosphate + Hydrogen Ion; catalysed by Anhydro-N-acetylmuramic acid kinase
2. N-Acetylmuramate 6-phosphate + Water <=> N-Acetyl-D-Glucosamine 6-Phosphate + D-Lactic acid; catalysed by N-acetylmuramic acid 6-phosphate etherase
3. N-Acetyl-D-Glucosamine 6-Phosphate + Water => D-glucosamine 6-phosphate + Acetic acid; catalysed by N-acetylglucosamine-6-phosphate deacetylase
4. D-glucosamine 6-phosphate <=> Glucosamine-1P; catalysed by phosphoglucosamine mutase

## Proteins
Bifunctional protein glmU; Beta-hexosaminidase; N-acetylmuramoyl-L-alanine amidase AmiD; Anhydro-N-acetylmuramic acid kinase; N-acetylmuramic acid 6-phosphate etherase; N-acetylglucosamine-6-phosphate deacetylase; Phosphoglucosamine mutase; Protein AmpG; 1,6-anhydro-N-acetylmuramyl-L-alanine amidase AmpD

## Genes in the diagram
glmU, nagZ, amiD, anmK, murQ, nagA, glmM

## Compounds and other labels in the diagram
1,6-anhydro-N-acetyl-β-muramate; Acetic acid; Acetyl-CoA; Adenosine diphosphate; Adenosine triphosphate; Coenzyme A; D-glucosamine 6-phosphate; D-Lactic acid; diphosphate; GlcNAc-1,6-anhMurNAc-L-Ala-?-D-Glu-DAP-D-Ala; Glucosamine-1P; Hydrogen Ion; L-Ala-γ-D-Glu-DAP-D-Ala; Lipopolysaccharide; N-Acetyl-D-glucosamine; N-Acetyl-D-Glucosamine 6-Phosphate; N-Acetyl-glucosamine 1-phosphate; N-acetyl-β-D-glucosamine(anhydrous)-N-acetylmuramate; N-Acetylmuramate 6-phosphate; Uridine diphosphate-N-acetylglucosamine; Uridine triphosphate; Water

## References
PMID 8905232, PMID 9278503, PMID 16738553, PMID 20036252, PMID 2691840, PMID 2607970, PMID 9097039, PMID 9205837, PMID 9143339, PMID 16630633, PMID 2668691, PMID 8244950, PMID 8407787, PMID 8083170, PMID 6395859